Plasma lipoprotein assembly

Organism: Sus scrofa
Source: Reactome R-SSC-8963898; GO: plasma lipoprotein particle assembly (GO:0034377)

Inferred computationally, by protein orthology, from the curated human pathway; names of forms and residue numbers follow that pathway's proteins.

PMID: 2193819

Parent pathway: Lipoprotein metabolism
Sub-pathways:
- HDL assembly
- VLDL assembly
- Chylomicron assembly

Participating genes (sub-pathways included) (15): A2M, ABCA1, APOA1, APOA2, APOA4, APOB, APOC2, APOC3, APOE, BMP1, MTTP, P4HB, PRKACA, SAR1B, ZDHHC8